MapMan bin: Photosynthesis > photophosphorylation > photosystem I > LHC-I complex
Species: Hordeum vulgare
Database: MapMan bin assignment (PLAZA 5.0)
Identifier: 1.1.4.1
Parent bin: Photosynthesis > photophosphorylation > photosystem I
Child terms with annotated genes: Photosynthesis > photophosphorylation > photosystem I > LHC-I complex > component LHCa1 (1); Photosynthesis > photophosphorylation > photosystem I > LHC-I complex > component LHCa2 (1); Photosynthesis > photophosphorylation > photosystem I > LHC-I complex > component LHCa3 (1); Photosynthesis > photophosphorylation > photosystem I > LHC-I complex > component LHCa4 (1); Photosynthesis > photophosphorylation > photosystem I > LHC-I complex > component LHCa5 (1); Photosynthesis > photophosphorylation > photosystem I > LHC-I complex > component LHCa6 (1)

Photosynthesis > photophosphorylation > photosystem I > LHC-I complex > component LHCa1 (1):
Horvu_MOREX_7H01G275200

Photosynthesis > photophosphorylation > photosystem I > LHC-I complex > component LHCa2 (1):
- Horvu_MOREX_2H01G249200

Photosynthesis > photophosphorylation > photosystem I > LHC-I complex > component LHCa3 (1):
Horvu_MOREX_6H01G220000

Photosynthesis > photophosphorylation > photosystem I > LHC-I complex > component LHCa4 (1):
- Horvu_MOREX_5H01G380600

Photosynthesis > photophosphorylation > photosystem I > LHC-I complex > component LHCa5 (1):
- Horvu_MOREX_6H01G490200

Photosynthesis > photophosphorylation > photosystem I > LHC-I complex > component LHCa6 (1):
- Horvu_MOREX_5H01G356800
